ecHumanGEM (ecModels, model): Omega-6 fatty acid metabolism
Organism: Homo sapiens
191 reactions and 39 genes.

1. (arm)
   H+ + linoleoyl-CoA + NADPH + O2 => pmet_HMR_2368  (cytosol)
   Genes: FADS2 or FADS1 or FADS3

2. (No1)
   0.00079365 prot_O95864 + pmet_HMR_2368 => gamma-linolenoyl-CoA + 2 H2O + NADP+  (cytosol)
   Genes: FADS2

3. (arm)
   gamma-linolenoyl-CoA + H+ + malonyl-CoA => pmet_HMR_2371  (cytosol)
   Genes: ELOVL5 or ELOVL1 or ELOVL4 or ELOVL3 or ELOVL7 or ELOVL6 or ELOVL2

4. (No1)
   0.00010288 prot_Q9NYP7 + pmet_HMR_2371 => 3-oxo-dihomo-gamma-linolenoyl-CoA + CO2 + CoA  (cytosol)
   Genes: ELOVL5

5. HMR 2374
   3-oxo-dihomo-gamma-linolenoyl-CoA + H+ + NADPH => 3(S)-hydroxy-dihomo-gamma-linolenoyl-CoA + NADP+  (cytosol)

6. HMR 2376
   3(S)-hydroxy-dihomo-gamma-linolenoyl-CoA => H2O + trans-2-cis,cis,cis-8,11,14-eicosatetraenoyl-CoA  (cytosol)

7. (arm)
   H+ + NADPH + trans-2-cis,cis,cis-8,11,14-eicosatetraenoyl-CoA => pmet_HMR_2378  (cytosol)
   Genes: TECR or TECRL

8. (No1)
   0.0016244 prot_Q9NZ01 + pmet_HMR_2378 => dihomo-gamma-linolenoyl-CoA + NADP+  (cytosol)
   Genes: TECR

9. (arm)
   dihomo-gamma-linolenoyl-CoA + H+ + NADPH + O2 => pmet_HMR_2380  (cytosol)
   Genes: FADS2 or FADS1 or FADS3

10. (No1)
   0.00079365 prot_O95864 + pmet_HMR_2380 => arachidonyl-CoA + 2 H2O + NADP+  (cytosol)
   Genes: FADS2

11. (arm)
   arachidonyl-CoA + H+ + malonyl-CoA => pmet_HMR_2383  (cytosol)
   Genes: ELOVL5 or ELOVL1 or ELOVL4 or ELOVL3 or ELOVL7 or ELOVL6 or ELOVL2

12. (No1)
   0.00010288 prot_Q9NYP7 + pmet_HMR_2383 => 3-oxo-docosa-7,10,13,16-all-cis-tetraenoyl-CoA + CO2 + CoA  (cytosol)
   Genes: ELOVL5

13. (No1)
   3-oxo-docosa-7,10,13,16-all-cis-tetraenoyl-CoA + H+ + NADPH + 4.7893e-05 prot_Q53GQ0 => 3(S)-hydroxy-docosa-7,10,13,16-all-cis-tetraenoyl-CoA + NADP+  (cytosol)
   Genes: HSD17B12

14. (arm)
   3(S)-hydroxy-docosa-7,10,13,16-all-cis-tetraenoyl-CoA => pmet_HMR_2389  (cytosol)
   Genes: HACD3 or HIGD2A or HACD1 or HACD4 or HACD2

15. (No1)
   6.6138e-11 prot_Q9P035 + pmet_HMR_2389 => (2E,7Z,10Z,13Z,16Z)-docosapentaenoyl-CoA + H2O  (cytosol)
   Genes: HACD3

16. HMR 2391
   (2E,7Z,10Z,13Z,16Z)-docosapentaenoyl-CoA + H+ + NADPH => (7Z,10Z,13Z,16Z)-docosatetraenoyl-CoA + NADP+  (cytosol)

17. HMR 2393
   (7Z,10Z,13Z,16Z)-docosatetraenoyl-CoA + H+ + NADPH + O2 => (4Z,7Z,10Z,13Z,16Z)-docosapentaenoyl-CoA + 2 H2O + NADP+  (cytosol)

18. (arm)
   (7Z,10Z,13Z,16Z)-docosatetraenoyl-CoA + H+ + malonyl-CoA => pmet_HMR_2395  (cytosol)
   Genes: ELOVL5 or ELOVL1 or ELOVL4 or ELOVL3 or ELOVL7 or ELOVL6 or ELOVL2

19. (No1)
   0.00010288 prot_Q9NYP7 + pmet_HMR_2395 => 3-oxo-tetracosa-9,12,15,18-all-cis-tetraenoyl-CoA + CO2 + CoA  (cytosol)
   Genes: ELOVL5

20. (No1)
   3-oxo-tetracosa-9,12,15,18-all-cis-tetraenoyl-CoA + H+ + NADPH + 4.7893e-05 prot_Q53GQ0 => 3(S)-hydroxy-tetracosa-12,15,18,21-all-cis-tetraenoyl-CoA + NADP+  (cytosol)
   Genes: HSD17B12

21. (arm)
   3(S)-hydroxy-tetracosa-12,15,18,21-all-cis-tetraenoyl-CoA => pmet_HMR_2399  (cytosol)
   Genes: HACD3 or HIGD2A or HACD1 or HACD4 or HACD2

22. (No1)
   6.6138e-11 prot_Q9P035 + pmet_HMR_2399 => 2-trans-9,12,15,18-all-cis-tetracosapentaenoyl-CoA + H2O  (cytosol)
   Genes: HACD3

23. (arm)
   2-trans-9,12,15,18-all-cis-tetracosapentaenoyl-CoA + H+ + NADPH => pmet_HMR_2401  (cytosol)
   Genes: TECR or TECRL

24. (No1)
   0.0016244 prot_Q9NZ01 + pmet_HMR_2401 => (9Z,12Z,15Z,18Z)-tetracosatetraenoyl-CoA + NADP+  (cytosol)
   Genes: TECR

25. HMR 2403
   (9Z,12Z,15Z,18Z)-tetracosatetraenoyl-CoA + H+ + NADPH + O2 => (6Z,9Z,12Z,15Z,18Z)-tetracosapentaenoyl-CoA + 2 H2O + NADP+  (cytosol)

26. (No2)
   0.0016244 prot_Q5HYJ1 + pmet_HMR_2401 => (9Z,12Z,15Z,18Z)-tetracosatetraenoyl-CoA + NADP+  (cytosol)
   Genes: TECRL

27. (No2)
   6.6138e-11 prot_Q9BW72 + pmet_HMR_2399 => 2-trans-9,12,15,18-all-cis-tetracosapentaenoyl-CoA + H2O  (cytosol)
   Genes: HIGD2A

28. (No3)
   6.6138e-11 prot_B0YJ81 + pmet_HMR_2399 => 2-trans-9,12,15,18-all-cis-tetracosapentaenoyl-CoA + H2O  (cytosol)
   Genes: HACD1

29. (No4)
   6.6138e-11 prot_Q5VWC8 + pmet_HMR_2399 => 2-trans-9,12,15,18-all-cis-tetracosapentaenoyl-CoA + H2O  (cytosol)
   Genes: HACD4

30. (No5)
   6.6138e-11 prot_Q6Y1H2 + pmet_HMR_2399 => 2-trans-9,12,15,18-all-cis-tetracosapentaenoyl-CoA + H2O  (cytosol)
   Genes: HACD2

31. (No2)
   0.00010288 prot_Q9BW60 + pmet_HMR_2395 => 3-oxo-tetracosa-9,12,15,18-all-cis-tetraenoyl-CoA + CO2 + CoA  (cytosol)
   Genes: ELOVL1

32. (No3)
   0.00010288 prot_Q9GZR5 + pmet_HMR_2395 => 3-oxo-tetracosa-9,12,15,18-all-cis-tetraenoyl-CoA + CO2 + CoA  (cytosol)
   Genes: ELOVL4

33. (No4)
   0.00010288 prot_Q9HB03 + pmet_HMR_2395 => 3-oxo-tetracosa-9,12,15,18-all-cis-tetraenoyl-CoA + CO2 + CoA  (cytosol)
   Genes: ELOVL3

34. (No5)
   0.00010288 prot_A1L3X0 + pmet_HMR_2395 => 3-oxo-tetracosa-9,12,15,18-all-cis-tetraenoyl-CoA + CO2 + CoA  (cytosol)
   Genes: ELOVL7

35. (No6)
   0.00010288 prot_Q9H5J4 + pmet_HMR_2395 => 3-oxo-tetracosa-9,12,15,18-all-cis-tetraenoyl-CoA + CO2 + CoA  (cytosol)
   Genes: ELOVL6

36. (No7)
   0.00010288 prot_Q9NXB9 + pmet_HMR_2395 => 3-oxo-tetracosa-9,12,15,18-all-cis-tetraenoyl-CoA + CO2 + CoA  (cytosol)
   Genes: ELOVL2

37. (No2)
   6.6138e-11 prot_Q9BW72 + pmet_HMR_2389 => (2E,7Z,10Z,13Z,16Z)-docosapentaenoyl-CoA + H2O  (cytosol)
   Genes: HIGD2A

38. (No3)
   6.6138e-11 prot_B0YJ81 + pmet_HMR_2389 => (2E,7Z,10Z,13Z,16Z)-docosapentaenoyl-CoA + H2O  (cytosol)
   Genes: HACD1

39. (No4)
   6.6138e-11 prot_Q5VWC8 + pmet_HMR_2389 => (2E,7Z,10Z,13Z,16Z)-docosapentaenoyl-CoA + H2O  (cytosol)
   Genes: HACD4

40. (No5)
   6.6138e-11 prot_Q6Y1H2 + pmet_HMR_2389 => (2E,7Z,10Z,13Z,16Z)-docosapentaenoyl-CoA + H2O  (cytosol)
   Genes: HACD2

41. (No2)
   0.00010288 prot_Q9BW60 + pmet_HMR_2383 => 3-oxo-docosa-7,10,13,16-all-cis-tetraenoyl-CoA + CO2 + CoA  (cytosol)
   Genes: ELOVL1

42. (No3)
   0.00010288 prot_Q9GZR5 + pmet_HMR_2383 => 3-oxo-docosa-7,10,13,16-all-cis-tetraenoyl-CoA + CO2 + CoA  (cytosol)
   Genes: ELOVL4

43. (No4)
   0.00010288 prot_Q9HB03 + pmet_HMR_2383 => 3-oxo-docosa-7,10,13,16-all-cis-tetraenoyl-CoA + CO2 + CoA  (cytosol)
   Genes: ELOVL3

44. (No5)
   0.00010288 prot_A1L3X0 + pmet_HMR_2383 => 3-oxo-docosa-7,10,13,16-all-cis-tetraenoyl-CoA + CO2 + CoA  (cytosol)
   Genes: ELOVL7

45. (No6)
   0.00010288 prot_Q9H5J4 + pmet_HMR_2383 => 3-oxo-docosa-7,10,13,16-all-cis-tetraenoyl-CoA + CO2 + CoA  (cytosol)
   Genes: ELOVL6

46. (No7)
   0.00010288 prot_Q9NXB9 + pmet_HMR_2383 => 3-oxo-docosa-7,10,13,16-all-cis-tetraenoyl-CoA + CO2 + CoA  (cytosol)
   Genes: ELOVL2

47. (No2)
   0.00079365 prot_O60427 + pmet_HMR_2380 => arachidonyl-CoA + 2 H2O + NADP+  (cytosol)
   Genes: FADS1

48. (No3)
   0.00079365 prot_Q9Y5Q0 + pmet_HMR_2380 => arachidonyl-CoA + 2 H2O + NADP+  (cytosol)
   Genes: FADS3

49. (arm)
   dihomo-gamma-linolenoyl-CoA + H+ + malonyl-CoA => pmet_HMR_2415  (cytosol)
   Genes: ELOVL5 or ELOVL1 or ELOVL4 or ELOVL3 or ELOVL7 or ELOVL6 or ELOVL2

50. (No1)
   0.00010288 prot_Q9NYP7 + pmet_HMR_2415 => 3-oxo-docosa-cis,cis,cis-10,13,16-trienoyl-CoA + CO2 + CoA  (cytosol)
   Genes: ELOVL5

51. (No1)
   3-oxo-docosa-cis,cis,cis-10,13,16-trienoyl-CoA + H+ + NADPH + 4.7893e-05 prot_Q53GQ0 => 3(S)-hydroxy-10,13,16-all-cis-docosatrienoyl-CoA + NADP+  (cytosol)
   Genes: HSD17B12

52. (arm)
   3(S)-hydroxy-10,13,16-all-cis-docosatrienoyl-CoA => pmet_HMR_2419  (cytosol)
   Genes: HACD3 or HIGD2A or HACD1 or HACD4 or HACD2

53. (No1)
   6.6138e-11 prot_Q9P035 + pmet_HMR_2419 => H2O + trans,cis,cis,cis-2,10,13,16-docosatetraenoyl-CoA  (cytosol)
   Genes: HACD3

54. (arm)
   H+ + NADPH + trans,cis,cis,cis-2,10,13,16-docosatetraenoyl-CoA => pmet_HMR_2421  (cytosol)
   Genes: TECR or TECRL

55. (No1)
   0.0016244 prot_Q9NZ01 + pmet_HMR_2421 => 10,13,16-docosatrienoyl-CoA + NADP+  (cytosol)
   Genes: TECR

56. (No2)
   0.0016244 prot_Q5HYJ1 + pmet_HMR_2421 => 10,13,16-docosatrienoyl-CoA + NADP+  (cytosol)
   Genes: TECRL

57. (No2)
   6.6138e-11 prot_Q9BW72 + pmet_HMR_2419 => H2O + trans,cis,cis,cis-2,10,13,16-docosatetraenoyl-CoA  (cytosol)
   Genes: HIGD2A

58. (No3)
   6.6138e-11 prot_B0YJ81 + pmet_HMR_2419 => H2O + trans,cis,cis,cis-2,10,13,16-docosatetraenoyl-CoA  (cytosol)
   Genes: HACD1

59. (No4)
   6.6138e-11 prot_Q5VWC8 + pmet_HMR_2419 => H2O + trans,cis,cis,cis-2,10,13,16-docosatetraenoyl-CoA  (cytosol)
   Genes: HACD4

60. (No5)
   6.6138e-11 prot_Q6Y1H2 + pmet_HMR_2419 => H2O + trans,cis,cis,cis-2,10,13,16-docosatetraenoyl-CoA  (cytosol)
   Genes: HACD2

61. (No2)
   0.00010288 prot_Q9BW60 + pmet_HMR_2415 => 3-oxo-docosa-cis,cis,cis-10,13,16-trienoyl-CoA + CO2 + CoA  (cytosol)
   Genes: ELOVL1

62. (No3)
   0.00010288 prot_Q9GZR5 + pmet_HMR_2415 => 3-oxo-docosa-cis,cis,cis-10,13,16-trienoyl-CoA + CO2 + CoA  (cytosol)
   Genes: ELOVL4

63. (No4)
   0.00010288 prot_Q9HB03 + pmet_HMR_2415 => 3-oxo-docosa-cis,cis,cis-10,13,16-trienoyl-CoA + CO2 + CoA  (cytosol)
   Genes: ELOVL3

64. (No5)
   0.00010288 prot_A1L3X0 + pmet_HMR_2415 => 3-oxo-docosa-cis,cis,cis-10,13,16-trienoyl-CoA + CO2 + CoA  (cytosol)
   Genes: ELOVL7

65. (No6)
   0.00010288 prot_Q9H5J4 + pmet_HMR_2415 => 3-oxo-docosa-cis,cis,cis-10,13,16-trienoyl-CoA + CO2 + CoA  (cytosol)
   Genes: ELOVL6

66. (No7)
   0.00010288 prot_Q9NXB9 + pmet_HMR_2415 => 3-oxo-docosa-cis,cis,cis-10,13,16-trienoyl-CoA + CO2 + CoA  (cytosol)
   Genes: ELOVL2

67. (No2)
   0.0016244 prot_Q5HYJ1 + pmet_HMR_2378 => dihomo-gamma-linolenoyl-CoA + NADP+  (cytosol)
   Genes: TECRL

68. (No2)
   0.00010288 prot_Q9BW60 + pmet_HMR_2371 => 3-oxo-dihomo-gamma-linolenoyl-CoA + CO2 + CoA  (cytosol)
   Genes: ELOVL1

69. (No3)
   0.00010288 prot_Q9GZR5 + pmet_HMR_2371 => 3-oxo-dihomo-gamma-linolenoyl-CoA + CO2 + CoA  (cytosol)
   Genes: ELOVL4

70. (No4)
   0.00010288 prot_Q9HB03 + pmet_HMR_2371 => 3-oxo-dihomo-gamma-linolenoyl-CoA + CO2 + CoA  (cytosol)
   Genes: ELOVL3

71. (No5)
   0.00010288 prot_A1L3X0 + pmet_HMR_2371 => 3-oxo-dihomo-gamma-linolenoyl-CoA + CO2 + CoA  (cytosol)
   Genes: ELOVL7

72. (No6)
   0.00010288 prot_Q9H5J4 + pmet_HMR_2371 => 3-oxo-dihomo-gamma-linolenoyl-CoA + CO2 + CoA  (cytosol)
   Genes: ELOVL6

73. (No7)
   0.00010288 prot_Q9NXB9 + pmet_HMR_2371 => 3-oxo-dihomo-gamma-linolenoyl-CoA + CO2 + CoA  (cytosol)
   Genes: ELOVL2

74. (No2)
   0.00079365 prot_O60427 + pmet_HMR_2368 => gamma-linolenoyl-CoA + 2 H2O + NADP+  (cytosol)
   Genes: FADS1

75. (No3)
   0.00079365 prot_Q9Y5Q0 + pmet_HMR_2368 => gamma-linolenoyl-CoA + 2 H2O + NADP+  (cytosol)
   Genes: FADS3

76. (arm)
   (6Z,9Z,12Z,15Z,18Z)-tetracosapentaenoyl-CoA + O2 => pmet_HMR_2408  (peroxisome)
   Genes: ACOX3 or ACOX1

77. (No1)
   8.0051e-05 prot_O15254 [cytosol] + pmet_HMR_2408 [peroxisome] => H2O2 [peroxisome] + trans-2-all-cis-6,9,12,15,18-tetracosahexaenoyl-CoA [peroxisome]
   Genes: ACOX3

78. (No1)
   H2O [peroxisome] + trans-2-all-cis-6,9,12,15,18-tetracosahexaenoyl-CoA [peroxisome] + 3.858e-09 prot_P40939 [cytosol] + 3.858e-09 prot_Q08426 [cytosol] + 3.858e-09 prot_O75521 [cytosol] + 3.858e-09 prot_P42126 [cytosol] => 3(S)-hydroxy-tetracosa-6,9,12,15,18-all-cis-pentaenoyl-CoA [peroxisome]
   Genes: HADHA and EHHADH and ECI1 and ECI2

79. (No1)
   3(S)-hydroxy-tetracosa-6,9,12,15,18-all-cis-pentaenoyl-CoA [peroxisome] + NAD+ [peroxisome] + 1.5288e-07 prot_Q08426 [cytosol] + 1.5288e-07 prot_P09110 [cytosol] + 1.5288e-07 prot_P51659 [cytosol] => 3-oxo-all-cis-6,9,12,15,18-tetracosapentaenoyl-CoA [peroxisome] + H+ [peroxisome] + NADH [peroxisome]
   Genes: ACAA1 and EHHADH and HSD17B4

80. (No1)
   3-oxo-all-cis-6,9,12,15,18-tetracosapentaenoyl-CoA [peroxisome] + CoA [peroxisome] + 1.8769e-05 prot_P09110 [cytosol] + 1.8769e-05 prot_Q9ULV0 [cytosol] => (4Z,7Z,10Z,13Z,16Z)-docosapentaenoyl-CoA [peroxisome] + acetyl-CoA [peroxisome]
   Genes: ACAA1 and MYO5B

81. (No1)
   (4Z,7Z,10Z)-hexadecatrienoyl-CoA [peroxisome] + acetyl-CoA [peroxisome] + 0.00019841 prot_P09110 [cytosol] + 0.00019841 prot_Q9ULV0 [cytosol] => 3-oxo-(6Z,9Z,12Z)-octadecatrienoyl-CoA [peroxisome] + CoA [peroxisome]
   Genes: ACAA1 and MYO5B

82. (reversible) (No1)
   3-oxo-(6Z,9Z,12Z)-octadecatrienoyl-CoA [peroxisome] + H+ [peroxisome] + NADH [peroxisome] + 5.4466e-07 prot_Q08426 [cytosol] + 5.4466e-07 prot_P09110 [cytosol] + 5.4466e-07 prot_P51659 [cytosol] => 3(S)-hydroxy-(6Z,9Z,12Z)-octadecatrienoyl-CoA [peroxisome] + NAD+ [peroxisome]
   Genes: ACAA1 and EHHADH and HSD17B4

83. (No1)
   3(S)-hydroxy-(6Z,9Z,12Z)-octadecatrienoyl-CoA [peroxisome] + NAD+ [peroxisome] + 1.5288e-07 prot_Q08426 [cytosol] + 1.5288e-07 prot_P09110 [cytosol] + 1.5288e-07 prot_P51659 [cytosol] => 3-oxo-(6Z,9Z,12Z)-octadecatrienoyl-CoA [peroxisome] + H+ [peroxisome] + NADH [peroxisome]
   Genes: ACAA1 and EHHADH and HSD17B4

84. (reversible) (No1)
   3-oxo-(6Z,9Z,12Z)-octadecatrienoyl-CoA [peroxisome] + CoA [peroxisome] + 1.8769e-05 prot_P09110 [cytosol] + 1.8769e-05 prot_Q9ULV0 [cytosol] => (4Z,7Z,10Z)-hexadecatrienoyl-CoA [peroxisome] + acetyl-CoA [peroxisome]
   Genes: ACAA1 and MYO5B

85. (arm)
   (4Z,7Z,10Z)-hexadecatrienoyl-CoA + O2 => pmet_HMR_3470  (peroxisome)
   Genes: ACOX3 or ACOX1

86. (No1)
   8.0051e-05 prot_O15254 [cytosol] + pmet_HMR_3470 [peroxisome] => (2E,4Z,7Z,10Z)-hexadecatetraenoyl-CoA [peroxisome] + H2O2 [peroxisome]
   Genes: ACOX3

87. (arm)
   (2E,4Z,7Z,10Z)-hexadecatetraenoyl-CoA + H+ + NADPH => pmet_HMR_3471  (peroxisome)
   Genes: DECR1 or DECR2

88. (No1)
   0.00013228 prot_Q16698 [cytosol] + pmet_HMR_3471 [peroxisome] => (3Z,7Z,10Z)-hexadecatrienoyl-CoA [peroxisome] + NADP+ [peroxisome]
   Genes: DECR1

89. (No1)
   (3Z,7Z,10Z)-hexadecatrienoyl-CoA [peroxisome] + 3.858e-09 prot_P40939 [cytosol] + 3.858e-09 prot_Q08426 [cytosol] + 3.858e-09 prot_O75521 [cytosol] + 3.858e-09 prot_P42126 [cytosol] => trans,cis,cis-2,7,10-hexadecatrienoyl-CoA [peroxisome]
   Genes: HADHA and EHHADH and ECI1 and ECI2

90. (reversible) (arm)
   (3Z,7Z,10Z)-hexadecatrienoyl-CoA + NADP+ => pmet_HMR_3471_REV  (peroxisome)
   Genes: DECR1 or DECR2

91. (reversible) (No1)
   0.00013228 prot_Q16698 [cytosol] + pmet_HMR_3471_REV [peroxisome] => (2E,4Z,7Z,10Z)-hexadecatetraenoyl-CoA [peroxisome] + H+ [peroxisome] + NADPH [peroxisome]
   Genes: DECR1

92. (reversible) (No2)
   0.00013228 prot_Q9NUI1 [cytosol] + pmet_HMR_3471_REV [peroxisome] => (2E,4Z,7Z,10Z)-hexadecatetraenoyl-CoA [peroxisome] + H+ [peroxisome] + NADPH [peroxisome]
   Genes: DECR2

93. (No2)
   0.00013228 prot_Q9NUI1 [cytosol] + pmet_HMR_3471 [peroxisome] => (3Z,7Z,10Z)-hexadecatrienoyl-CoA [peroxisome] + NADP+ [peroxisome]
   Genes: DECR2

94. (No2)
   8.0051e-05 prot_Q15067 [cytosol] + pmet_HMR_3470 [peroxisome] => (2E,4Z,7Z,10Z)-hexadecatetraenoyl-CoA [peroxisome] + H2O2 [peroxisome]
   Genes: ACOX1

95. (No2)
   8.0051e-05 prot_Q15067 [cytosol] + pmet_HMR_2408 [peroxisome] => H2O2 [peroxisome] + trans-2-all-cis-6,9,12,15,18-tetracosahexaenoyl-CoA [peroxisome]
   Genes: ACOX1

96. (arm)
   H+ + linoleoyl-CoA + malonyl-CoA => pmet_HMR_2423  (cytosol)
   Genes: ELOVL5 or ELOVL1 or ELOVL4 or ELOVL3 or ELOVL7 or ELOVL6 or ELOVL2

97. (No1)
   0.00010288 prot_Q9NYP7 + pmet_HMR_2423 => 3-oxoeicosa-cis,cis-11,14-dienoyl-CoA + CO2 + CoA  (cytosol)
   Genes: ELOVL5

98. (No1)
   3-oxoeicosa-cis,cis-11,14-dienoyl-CoA + H+ + NADPH + 4.7893e-05 prot_Q53GQ0 => (3S)-hydroxy-eicosa-cis,cis-11,14-dienoyl-CoA + NADP+  (cytosol)
   Genes: HSD17B12

99. (arm)
   (3S)-hydroxy-eicosa-cis,cis-11,14-dienoyl-CoA => pmet_HMR_2428  (cytosol)
   Genes: HACD3 or HIGD2A or HACD1 or HACD4 or HACD2

100. (No1)
   6.6138e-11 prot_Q9P035 + pmet_HMR_2428 => H2O + trans,cis,cis-2,11,14-eicosatrienoyl-CoA  (cytosol)
   Genes: HACD3

101. (arm)
   H+ + NADPH + trans,cis,cis-2,11,14-eicosatrienoyl-CoA => pmet_HMR_2430  (cytosol)
   Genes: TECR or TECRL

102. (No1)
   0.0016244 prot_Q9NZ01 + pmet_HMR_2430 => (11Z,14Z)-eicosadienoyl-CoA + NADP+  (cytosol)
   Genes: TECR

103. (arm)
   (11Z,14Z)-eicosadienoyl-CoA + H+ + malonyl-CoA => pmet_HMR_2433  (cytosol)
   Genes: ELOVL5 or ELOVL1 or ELOVL4 or ELOVL3 or ELOVL7 or ELOVL6 or ELOVL2

104. (No1)
   0.00010288 prot_Q9NYP7 + pmet_HMR_2433 => 3-oxodocasa-cis,cis-13,16-dienoyl-CoA + CO2 + CoA  (cytosol)
   Genes: ELOVL5

105. (No1)
   3-oxodocasa-cis,cis-13,16-dienoyl-CoA + H+ + NADPH + 4.7893e-05 prot_Q53GQ0 => (3S)-hydroxy-docasa-cis,cis-13,16-dienoyl-CoA + NADP+  (cytosol)
   Genes: HSD17B12

106. (arm)
   (3S)-hydroxy-docasa-cis,cis-13,16-dienoyl-CoA => pmet_HMR_2435  (cytosol)
   Genes: HACD3 or HIGD2A or HACD1 or HACD4 or HACD2

107. (No1)
   6.6138e-11 prot_Q9P035 + pmet_HMR_2435 => H2O + trans,cis,cis-2,13,16-docasatrienoyl-CoA  (cytosol)
   Genes: HACD3

108. (arm)
   H+ + NADPH + trans,cis,cis-2,13,16-docasatrienoyl-CoA => pmet_HMR_2436  (cytosol)
   Genes: TECR or TECRL

109. (No1)
   0.0016244 prot_Q9NZ01 + pmet_HMR_2436 => (13Z,16Z)-docosadienoyl-CoA + NADP+  (cytosol)
   Genes: TECR

110. (No2)
   0.0016244 prot_Q5HYJ1 + pmet_HMR_2436 => (13Z,16Z)-docosadienoyl-CoA + NADP+  (cytosol)
   Genes: TECRL

111. (No2)
   6.6138e-11 prot_Q9BW72 + pmet_HMR_2435 => H2O + trans,cis,cis-2,13,16-docasatrienoyl-CoA  (cytosol)
   Genes: HIGD2A

112. (No3)
   6.6138e-11 prot_B0YJ81 + pmet_HMR_2435 => H2O + trans,cis,cis-2,13,16-docasatrienoyl-CoA  (cytosol)
   Genes: HACD1

113. (No4)
   6.6138e-11 prot_Q5VWC8 + pmet_HMR_2435 => H2O + trans,cis,cis-2,13,16-docasatrienoyl-CoA  (cytosol)
   Genes: HACD4

114. (No5)
   6.6138e-11 prot_Q6Y1H2 + pmet_HMR_2435 => H2O + trans,cis,cis-2,13,16-docasatrienoyl-CoA  (cytosol)
   Genes: HACD2

115. (No2)
   0.00010288 prot_Q9BW60 + pmet_HMR_2433 => 3-oxodocasa-cis,cis-13,16-dienoyl-CoA + CO2 + CoA  (cytosol)
   Genes: ELOVL1

116. (No3)
   0.00010288 prot_Q9GZR5 + pmet_HMR_2433 => 3-oxodocasa-cis,cis-13,16-dienoyl-CoA + CO2 + CoA  (cytosol)
   Genes: ELOVL4

117. (No4)
   0.00010288 prot_Q9HB03 + pmet_HMR_2433 => 3-oxodocasa-cis,cis-13,16-dienoyl-CoA + CO2 + CoA  (cytosol)
   Genes: ELOVL3

118. (No5)
   0.00010288 prot_A1L3X0 + pmet_HMR_2433 => 3-oxodocasa-cis,cis-13,16-dienoyl-CoA + CO2 + CoA  (cytosol)
   Genes: ELOVL7

119. (No6)
   0.00010288 prot_Q9H5J4 + pmet_HMR_2433 => 3-oxodocasa-cis,cis-13,16-dienoyl-CoA + CO2 + CoA  (cytosol)
   Genes: ELOVL6

120. (No7)
   0.00010288 prot_Q9NXB9 + pmet_HMR_2433 => 3-oxodocasa-cis,cis-13,16-dienoyl-CoA + CO2 + CoA  (cytosol)
   Genes: ELOVL2

121. (No2)
   0.0016244 prot_Q5HYJ1 + pmet_HMR_2430 => (11Z,14Z)-eicosadienoyl-CoA + NADP+  (cytosol)
   Genes: TECRL

122. (No2)
   6.6138e-11 prot_Q9BW72 + pmet_HMR_2428 => H2O + trans,cis,cis-2,11,14-eicosatrienoyl-CoA  (cytosol)
   Genes: HIGD2A

123. (No3)
   6.6138e-11 prot_B0YJ81 + pmet_HMR_2428 => H2O + trans,cis,cis-2,11,14-eicosatrienoyl-CoA  (cytosol)
   Genes: HACD1

124. (No4)
   6.6138e-11 prot_Q5VWC8 + pmet_HMR_2428 => H2O + trans,cis,cis-2,11,14-eicosatrienoyl-CoA  (cytosol)
   Genes: HACD4

125. (No5)
   6.6138e-11 prot_Q6Y1H2 + pmet_HMR_2428 => H2O + trans,cis,cis-2,11,14-eicosatrienoyl-CoA  (cytosol)
   Genes: HACD2

126. (No2)
   0.00010288 prot_Q9BW60 + pmet_HMR_2423 => 3-oxoeicosa-cis,cis-11,14-dienoyl-CoA + CO2 + CoA  (cytosol)
   Genes: ELOVL1

127. (No3)
   0.00010288 prot_Q9GZR5 + pmet_HMR_2423 => 3-oxoeicosa-cis,cis-11,14-dienoyl-CoA + CO2 + CoA  (cytosol)
   Genes: ELOVL4

128. (No4)
   0.00010288 prot_Q9HB03 + pmet_HMR_2423 => 3-oxoeicosa-cis,cis-11,14-dienoyl-CoA + CO2 + CoA  (cytosol)
   Genes: ELOVL3

129. (No5)
   0.00010288 prot_A1L3X0 + pmet_HMR_2423 => 3-oxoeicosa-cis,cis-11,14-dienoyl-CoA + CO2 + CoA  (cytosol)
   Genes: ELOVL7

130. (No6)
   0.00010288 prot_Q9H5J4 + pmet_HMR_2423 => 3-oxoeicosa-cis,cis-11,14-dienoyl-CoA + CO2 + CoA  (cytosol)
   Genes: ELOVL6

131. (No7)
   0.00010288 prot_Q9NXB9 + pmet_HMR_2423 => 3-oxoeicosa-cis,cis-11,14-dienoyl-CoA + CO2 + CoA  (cytosol)
   Genes: ELOVL2

132. (arm)
   arachidonyl-CoA + FAD => pmet_HMR_3444  (mitochondria)
   Genes: ACADVL or ACADL or ACADM or ACAD9

133. (No1)
   6.825e-06 prot_P49748 [cytosol] + pmet_HMR_3444 [mitochondria] => 2-trans-cis,cis,cis,cis-4,8,11,14-eicosapentaenoyl-CoA [mitochondria] + FADH2 [mitochondria]
   Genes: ACADVL

134. (arm)
   2-trans-cis,cis,cis,cis-4,8,11,14-eicosapentaenoyl-CoA => pmet_HMR_3445  (mitochondria)
   Genes: ECI1 or ECI2

135. (No1)
   5.144e-07 prot_P42126 [cytosol] + pmet_HMR_3445 [mitochondria] => trans-3-cis-5,8,11,14-eicosapentaenoyl-CoA [mitochondria]
   Genes: ECI1

136. (No2)
   5.144e-07 prot_O75521 [cytosol] + pmet_HMR_3445 [mitochondria] => trans-3-cis-5,8,11,14-eicosapentaenoyl-CoA [mitochondria]
   Genes: ECI2

137. (arm)
   2-trans-cis,cis,cis,cis-4,8,11,14-eicosapentaenoyl-CoA + H+ + NADPH => pmet_HMR_3446  (mitochondria)
   Genes: DECR1 or DECR2

138. (No1)
   pmet_HMR_3446 [mitochondria] + 0.00013228 prot_Q16698 [cytosol] => NADP+ [mitochondria] + trans-3-cis-8,11,14-eicosatetraenoyl-CoA [mitochondria]
   Genes: DECR1

139. (arm)
   trans-3-cis-8,11,14-eicosatetraenoyl-CoA => pmet_HMR_3447  (mitochondria)
   Genes: ECH1 or ECI1 or ECI2

140. (No1)
   pmet_HMR_3447 [mitochondria] + 5.6805e-08 prot_Q13011 [cytosol] => trans-2-cis,cis,cis-8,11,14-eicosatetraenoyl-CoA [mitochondria]
   Genes: ECH1

141. (No1)
   H2O [mitochondria] + trans-2-cis,cis,cis-8,11,14-eicosatetraenoyl-CoA [mitochondria] + 4.9017e-08 prot_P30084 [cytosol] + 4.9017e-08 prot_P40939 [cytosol] + 4.9017e-08 prot_Q08426 [cytosol] => 3(S)-hydroxy-dihomo-gamma-linolenoyl-CoA [mitochondria]
   Genes: HADHA and EHHADH and ECHS1

142. (No1)
   3(S)-hydroxy-dihomo-gamma-linolenoyl-CoA [mitochondria] + NAD+ [mitochondria] + 1.5288e-07 prot_P40939 [cytosol] + 1.5288e-07 prot_Q16836 [cytosol] + 1.5288e-07 prot_Q99714 [cytosol] => 3-oxo-dihomo-gamma-linolenoyl-CoA [mitochondria] + H+ [mitochondria] + NADH [mitochondria]
   Genes: HSD17B10 and HADHA and HADH

143. (No2)
   5.144e-07 prot_P42126 [cytosol] + pmet_HMR_3447 [mitochondria] => trans-2-cis,cis,cis-8,11,14-eicosatetraenoyl-CoA [mitochondria]
   Genes: ECI1

144. (No3)
   5.144e-07 prot_O75521 [cytosol] + pmet_HMR_3447 [mitochondria] => trans-2-cis,cis,cis-8,11,14-eicosatetraenoyl-CoA [mitochondria]
   Genes: ECI2

145. (No2)
   pmet_HMR_3446 [mitochondria] + 0.00013228 prot_Q9NUI1 [cytosol] => NADP+ [mitochondria] + trans-3-cis-8,11,14-eicosatetraenoyl-CoA [mitochondria]
   Genes: DECR2

146. (No2)
   pmet_HMR_3444 [mitochondria] + 0.00012346 prot_P28330 [cytosol] => 2-trans-cis,cis,cis,cis-4,8,11,14-eicosapentaenoyl-CoA [mitochondria] + FADH2 [mitochondria]
   Genes: ACADL

147. (No3)
   1.4468e-05 prot_P11310 [cytosol] + pmet_HMR_3444 [mitochondria] => 2-trans-cis,cis,cis,cis-4,8,11,14-eicosapentaenoyl-CoA [mitochondria] + FADH2 [mitochondria]
   Genes: ACADM

148. (No4)
   2.8637e-08 prot_Q9H845 [cytosol] + pmet_HMR_3444 [mitochondria] => 2-trans-cis,cis,cis,cis-4,8,11,14-eicosapentaenoyl-CoA [mitochondria] + FADH2 [mitochondria]
   Genes: ACAD9

149. (arm)
   dihomo-gamma-linolenoyl-CoA + FAD => pmet_HMR_3448  (mitochondria)
   Genes: ACADVL or ACADL or ACADM or ACAD9

150. (No1)
   6.825e-06 prot_P49748 [cytosol] + pmet_HMR_3448 [mitochondria] => FADH2 [mitochondria] + trans-2-cis,cis,cis-8,11,14-eicosatetraenoyl-CoA [mitochondria]
   Genes: ACADVL

151. (No2)
   0.00012346 prot_P28330 [cytosol] + pmet_HMR_3448 [mitochondria] => FADH2 [mitochondria] + trans-2-cis,cis,cis-8,11,14-eicosatetraenoyl-CoA [mitochondria]
   Genes: ACADL

152. (No3)
   1.4468e-05 prot_P11310 [cytosol] + pmet_HMR_3448 [mitochondria] => FADH2 [mitochondria] + trans-2-cis,cis,cis-8,11,14-eicosatetraenoyl-CoA [mitochondria]
   Genes: ACADM

153. (No4)
   2.8637e-08 prot_Q9H845 [cytosol] + pmet_HMR_3448 [mitochondria] => FADH2 [mitochondria] + trans-2-cis,cis,cis-8,11,14-eicosatetraenoyl-CoA [mitochondria]
   Genes: ACAD9

154. (arm)
   FAD + gamma-linolenoyl-CoA => pmet_HMR_3452  (mitochondria)
   Genes: ACADVL or ACADL or ACADM or ACAD9

155. (No1)
   6.825e-06 prot_P49748 [cytosol] + pmet_HMR_3452 [mitochondria] => (2E,6Z,9Z,12Z)-octadecatetraenoyl-CoA [mitochondria] + FADH2 [mitochondria]
   Genes: ACADVL

156. (No1)
   (2E,6Z,9Z,12Z)-octadecatetraenoyl-CoA [mitochondria] + H2O [mitochondria] + 4.9017e-08 prot_P30084 [cytosol] + 4.9017e-08 prot_P40939 [cytosol] + 4.9017e-08 prot_Q08426 [cytosol] => 3(S)-hydroxy-(6Z,9Z,12Z)-octadecatrienoyl-CoA [mitochondria]
   Genes: HADHA and EHHADH and ECHS1

157. (No1)
   3(S)-hydroxy-(6Z,9Z,12Z)-octadecatrienoyl-CoA [mitochondria] + NAD+ [mitochondria] + 1.5288e-07 prot_P40939 [cytosol] + 1.5288e-07 prot_Q16836 [cytosol] + 1.5288e-07 prot_Q99714 [cytosol] => 3-oxo-(6Z,9Z,12Z)-octadecatrienoyl-CoA [mitochondria] + H+ [mitochondria] + NADH [mitochondria]
   Genes: HSD17B10 and HADHA and HADH

158. (reversible) (No1)
   3-oxo-(6Z,9Z,12Z)-octadecatrienoyl-CoA [mitochondria] + H+ [mitochondria] + NADH [mitochondria] + 5.4466e-07 prot_P40939 [cytosol] + 5.4466e-07 prot_Q16836 [cytosol] + 5.4466e-07 prot_Q99714 [cytosol] => 3(S)-hydroxy-(6Z,9Z,12Z)-octadecatrienoyl-CoA [mitochondria] + NAD+ [mitochondria]
   Genes: HSD17B10 and HADHA and HADH

159. (reversible) (No1)
   3-oxo-(6Z,9Z,12Z)-octadecatrienoyl-CoA [mitochondria] + CoA [mitochondria] + 3.858e-09 prot_P40939 [cytosol] + 3.858e-09 prot_P42765 [cytosol] + 3.858e-09 prot_P55084 [cytosol] => (4Z,7Z,10Z)-hexadecatrienoyl-CoA [mitochondria] + acetyl-CoA [mitochondria]
   Genes: HADHA and HADHB and ACAA2

160. (No1)
   (4Z,7Z,10Z)-hexadecatrienoyl-CoA [mitochondria] + acetyl-CoA [mitochondria] + 0.00019841 prot_P40939 [cytosol] + 0.00019841 prot_P42765 [cytosol] + 0.00019841 prot_P55084 [cytosol] => 3-oxo-(6Z,9Z,12Z)-octadecatrienoyl-CoA [mitochondria] + CoA [mitochondria]
   Genes: HADHA and HADHB and ACAA2

161. (arm)
   (4Z,7Z,10Z)-hexadecatrienoyl-CoA + O2 => pmet_HMR_3456  (mitochondria)
   Genes: ACADVL or ACADL or ACADM or ACAD9

162. (No1)
   6.825e-06 prot_P49748 [cytosol] + pmet_HMR_3456 [mitochondria] => (2E,4Z,7Z,10Z)-hexadecatetraenoyl-CoA [mitochondria] + H2O2 [mitochondria]
   Genes: ACADVL

163. (arm)
   (2E,4Z,7Z,10Z)-hexadecatetraenoyl-CoA + H+ + NADPH => pmet_HMR_3457  (mitochondria)
   Genes: DECR1 or DECR2

164. (No1)
   0.00013228 prot_Q16698 [cytosol] + pmet_HMR_3457 [mitochondria] => (3Z,7Z,10Z)-hexadecatrienoyl-CoA [mitochondria] + NADP+ [mitochondria]
   Genes: DECR1

165. (arm)
   (3Z,7Z,10Z)-hexadecatrienoyl-CoA => pmet_HMR_3458  (mitochondria)
   Genes: ECI1 or ECI2

166. (No1)
   5.144e-07 prot_P42126 [cytosol] + pmet_HMR_3458 [mitochondria] => trans,cis,cis-2,7,10-hexadecatrienoyl-CoA [mitochondria]
   Genes: ECI1

167. (No2)
   5.144e-07 prot_O75521 [cytosol] + pmet_HMR_3458 [mitochondria] => trans,cis,cis-2,7,10-hexadecatrienoyl-CoA [mitochondria]
   Genes: ECI2

168. (reversible) (arm)
   (3Z,7Z,10Z)-hexadecatrienoyl-CoA + NADP+ => pmet_HMR_3457_REV  (mitochondria)
   Genes: DECR1 or DECR2

169. (reversible) (No1)
   0.00013228 prot_Q16698 [cytosol] + pmet_HMR_3457_REV [mitochondria] => (2E,4Z,7Z,10Z)-hexadecatetraenoyl-CoA [mitochondria] + H+ [mitochondria] + NADPH [mitochondria]
   Genes: DECR1

170. (reversible) (No2)
   0.00013228 prot_Q9NUI1 [cytosol] + pmet_HMR_3457_REV [mitochondria] => (2E,4Z,7Z,10Z)-hexadecatetraenoyl-CoA [mitochondria] + H+ [mitochondria] + NADPH [mitochondria]
   Genes: DECR2

171. (No2)
   0.00013228 prot_Q9NUI1 [cytosol] + pmet_HMR_3457 [mitochondria] => (3Z,7Z,10Z)-hexadecatrienoyl-CoA [mitochondria] + NADP+ [mitochondria]
   Genes: DECR2

172. (No2)
   0.00012346 prot_P28330 [cytosol] + pmet_HMR_3456 [mitochondria] => (2E,4Z,7Z,10Z)-hexadecatetraenoyl-CoA [mitochondria] + H2O2 [mitochondria]
   Genes: ACADL

173. (No3)
   1.4468e-05 prot_P11310 [cytosol] + pmet_HMR_3456 [mitochondria] => (2E,4Z,7Z,10Z)-hexadecatetraenoyl-CoA [mitochondria] + H2O2 [mitochondria]
   Genes: ACADM

174. (No4)
   2.8637e-08 prot_Q9H845 [cytosol] + pmet_HMR_3456 [mitochondria] => (2E,4Z,7Z,10Z)-hexadecatetraenoyl-CoA [mitochondria] + H2O2 [mitochondria]
   Genes: ACAD9

175. (No2)
   0.00012346 prot_P28330 [cytosol] + pmet_HMR_3452 [mitochondria] => (2E,6Z,9Z,12Z)-octadecatetraenoyl-CoA [mitochondria] + FADH2 [mitochondria]
   Genes: ACADL

176. (No3)
   1.4468e-05 prot_P11310 [cytosol] + pmet_HMR_3452 [mitochondria] => (2E,6Z,9Z,12Z)-octadecatetraenoyl-CoA [mitochondria] + FADH2 [mitochondria]
   Genes: ACADM

177. (No4)
   2.8637e-08 prot_Q9H845 [cytosol] + pmet_HMR_3452 [mitochondria] => (2E,6Z,9Z,12Z)-octadecatetraenoyl-CoA [mitochondria] + FADH2 [mitochondria]
   Genes: ACAD9

178. (arm)
   arachidonyl-CoA + O2 => pmet_HMR_3459  (peroxisome)
   Genes: ACOX3 or ACOX1

179. (No1)
   8.0051e-05 prot_O15254 [cytosol] + pmet_HMR_3459 [peroxisome] => 2-trans-cis,cis,cis,cis-4,8,11,14-eicosapentaenoyl-CoA [peroxisome] + H2O2 [peroxisome]
   Genes: ACOX3

180. (No1)
   2-trans-cis,cis,cis,cis-4,8,11,14-eicosapentaenoyl-CoA [peroxisome] + 3.858e-09 prot_P40939 [cytosol] + 3.858e-09 prot_Q08426 [cytosol] + 3.858e-09 prot_O75521 [cytosol] + 3.858e-09 prot_P42126 [cytosol] => trans-3-cis-5,8,11,14-eicosapentaenoyl-CoA [peroxisome]
   Genes: HADHA and EHHADH and ECI1 and ECI2

181. (arm)
   2-trans-cis,cis,cis,cis-4,8,11,14-eicosapentaenoyl-CoA + H+ + NADPH => pmet_HMR_3461  (peroxisome)
   Genes: DECR1 or DECR2

182. (No1)
   0.00013228 prot_Q16698 [cytosol] + pmet_HMR_3461 [peroxisome] => NADP+ [peroxisome] + trans-3-cis-8,11,14-eicosatetraenoyl-CoA [peroxisome]
   Genes: DECR1

183. (No1)
   trans-3-cis-8,11,14-eicosatetraenoyl-CoA [peroxisome] + 3.858e-09 prot_P40939 [cytosol] + 3.858e-09 prot_Q08426 [cytosol] + 3.858e-09 prot_O75521 [cytosol] + 3.858e-09 prot_P42126 [cytosol] => trans-2-cis,cis,cis-8,11,14-eicosatetraenoyl-CoA [peroxisome]
   Genes: HADHA and EHHADH and ECI1 and ECI2

184. (No1)
   H2O [peroxisome] + trans-2-cis,cis,cis-8,11,14-eicosatetraenoyl-CoA [peroxisome] + 3.858e-09 prot_P40939 [cytosol] + 3.858e-09 prot_Q08426 [cytosol] + 3.858e-09 prot_O75521 [cytosol] + 3.858e-09 prot_P42126 [cytosol] => 3(S)-hydroxy-dihomo-gamma-linolenoyl-CoA [peroxisome]
   Genes: HADHA and EHHADH and ECI1 and ECI2

185. (No1)
   3(S)-hydroxy-dihomo-gamma-linolenoyl-CoA [peroxisome] + NAD+ [peroxisome] + 1.5288e-07 prot_Q08426 [cytosol] + 1.5288e-07 prot_P09110 [cytosol] + 1.5288e-07 prot_P51659 [cytosol] => 3-oxo-dihomo-gamma-linolenoyl-CoA [peroxisome] + H+ [peroxisome] + NADH [peroxisome]
   Genes: ACAA1 and EHHADH and HSD17B4

186. (No2)
   0.00013228 prot_Q9NUI1 [cytosol] + pmet_HMR_3461 [peroxisome] => NADP+ [peroxisome] + trans-3-cis-8,11,14-eicosatetraenoyl-CoA [peroxisome]
   Genes: DECR2

187. (No2)
   8.0051e-05 prot_Q15067 [cytosol] + pmet_HMR_3459 [peroxisome] => 2-trans-cis,cis,cis,cis-4,8,11,14-eicosapentaenoyl-CoA [peroxisome] + H2O2 [peroxisome]
   Genes: ACOX1

188. (arm)
   gamma-linolenoyl-CoA + O2 => pmet_HMR_3466  (peroxisome)
   Genes: ACOX3 or ACOX1

189. (No1)
   8.0051e-05 prot_O15254 [cytosol] + pmet_HMR_3466 [peroxisome] => (2E,6Z,9Z,12Z)-octadecatetraenoyl-CoA [peroxisome] + H2O2 [peroxisome]
   Genes: ACOX3

190. (No1)
   (2E,6Z,9Z,12Z)-octadecatetraenoyl-CoA [peroxisome] + H2O [peroxisome] + 3.858e-09 prot_P40939 [cytosol] + 3.858e-09 prot_Q08426 [cytosol] + 3.858e-09 prot_O75521 [cytosol] + 3.858e-09 prot_P42126 [cytosol] => 3(S)-hydroxy-(6Z,9Z,12Z)-octadecatrienoyl-CoA [peroxisome]
   Genes: HADHA and EHHADH and ECI1 and ECI2

191. (No2)
   8.0051e-05 prot_Q15067 [cytosol] + pmet_HMR_3466 [peroxisome] => (2E,6Z,9Z,12Z)-octadecatetraenoyl-CoA [peroxisome] + H2O2 [peroxisome]
   Genes: ACOX1